Organism: Zea mays
Source: MapMan bin assignment (MapMan store resource 537)

Genes assigned to this bin (18):
- LOC100275125 (uncharacterized LOC100275125)
- LOC100279951 (Glutamate receptor 3.3)
- LOC100383810 (uncharacterized LOC100383810)
- LOC103626309 (glutamate receptor 3.4)
- LOC103626311 (glutamate receptor 3.5)
- LOC103626312 (glutamate receptor 3.4)
- LOC103626528 (glutamate receptor 3.1)
- LOC103627839 (glutamate receptor 2.8)
- LOC103627840 (glutamate receptor 2.8)
- LOC103631863 (glutamate receptor 3.4)
- LOC103634135 (glutamate receptor 2.9)
- LOC103645580 (glutamate receptor 3.1)
- LOC103647444 (glutamate receptor 2.8)
- LOC103647445 (glutamate receptor 2.9)
- LOC103647716 (glutamate receptor 3.4)
- LOC103655719 (glutamate receptor 2.8-like)
- Zm00001d020563
- Zm00001d024012

MapMan bin: Solute transport > channels > ligand-gated cation channel (GLR)
Identifier: 24.3.9
Parent bin: Solute transport > channels
